Organism: Ichthyobacterium seriolicida JBKA-6, genome GCF_002369955.1 (Bacteroidota); 8 of 12 orthologous groups of one pathway present.

- AtpA, FoF1-type ATP synthase, alpha subunit (COG0056; EC 7.1.2.2): JBKA6_RS05780 (WP_096686743.1, 526 aa)
- AtpD, FoF1-type ATP synthase, beta subunit (COG0055; EC 7.1.2.2): JBKA6_RS04830 (WP_096686395.1, 503 aa)
- AtpG, FoF1-type ATP synthase, gamma subunit (COG0224; EC 7.1.2.2): JBKA6_RS05785 (WP_096686745.1, 287 aa)
- AtpH, FoF1-type ATP synthase, delta subunit (COG0712; EC 7.1.2.2): JBKA6_RS05775 (WP_096686741.1, 177 aa)
- AtpC, FoF1-type ATP synthase, epsilon subunit (COG0355; EC 7.1.2.2): JBKA6_RS04825 (WP_096686393.1, 95 aa)
- AtpB, FoF1-type ATP synthase, membrane subunit a (COG0356; EC 7.1.2.2): JBKA6_RS05760 (WP_096686735.1, 364 aa)
- AtpF, FoF1-type ATP synthase, membrane subunit b or b' (COG0711; EC 7.1.2.2): JBKA6_RS05770 (WP_096686739.1, 178 aa)
- AtpE, FoF1-type ATP synthase, membrane subunit c/Archaeal/vacuolar-type H+-ATPase, subunit K (COG0636; EC 7.1.2.2): JBKA6_RS05765 (WP_096686737.1, 69 aa)
Not found in this genome: AtpI (COG3312), AtpZ (COG5336), Atp1 (COG5756), AtpR (COG5757)

Pathway or system: FoF1-type ATP synthase.
